Glycolysis in Flagellimonas hymeniacidonis

Class: Carbohydrate degradation. Proteins placed by automatic annotation (unreviewed entries).

Sub-pathway: D-glyceraldehyde 3-phosphate and glycerone phosphate from D-glucose
Step 2 of 4: glucose-6-phosphate isomerase (EC 5.3.1.9). Genes: pgi (FVB32_06575, A0A5C8V8A1)
  alpha-D-glucose 6-phosphate = beta-D-fructose 6-phosphate [RHEA:11816]
Step 3 of 4: 6-phosphofructokinase (EC 2.7.1.11). Genes: pfkA (FVB32_15725, A0A5C8V5F1)
  beta-D-fructose 6-phosphate + ATP = beta-D-fructose 1,6-bisphosphate + ADP + H(+) [RHEA:16109]
Step 3 of 4: 6-phosphofructokinase (EC 2.7.1.11); diphosphate--fructose-6-phosphate 1-phosphotransferase (EC 2.7.1.90). Genes: pfkA (FVB32_02275, A0A5C8V5Y5)
  beta-D-fructose 6-phosphate + ATP = beta-D-fructose 1,6-bisphosphate + ADP + H(+) [RHEA:16109]
  beta-D-fructose 6-phosphate + diphosphate = beta-D-fructose 1,6-bisphosphate + phosphate + H(+) [RHEA:13613]
Step 4 of 4: fructose-bisphosphate aldolase (EC 4.1.2.13). Genes: fbaA (FVB32_00755, A0A5C8V556)
  beta-D-fructose 1,6-bisphosphate = D-glyceraldehyde 3-phosphate + dihydroxyacetone phosphate [RHEA:14729]

Sub-pathway: D-glyceraldehyde 3-phosphate from glycerone phosphate
Step 1 of 1: triose-phosphate isomerase (EC 5.3.1.1). Genes: tpiA (FVB32_09980, A0A5C8V2E3)
  D-glyceraldehyde 3-phosphate = dihydroxyacetone phosphate [RHEA:18585]

Sub-pathway: pyruvate from D-glyceraldehyde 3-phosphate
Step 2 of 5: phosphoglycerate kinase (EC 2.7.2.3). Genes: pgk (FVB32_04950, A0A5C8V8X7)
  (2R)-3-phosphoglycerate + ATP = (2R)-3-phospho-glyceroyl phosphate + ADP [RHEA:14801]
Step 3 of 5: phosphoglycerate mutase (2,3-diphosphoglycerate-dependent) (EC 5.4.2.11); phosphoglycerate mutase (2,3-diphosphoglycerate-independent) (EC 5.4.2.12). Genes: gpmI (FVB32_00615, A0A5C8V4W3)
  (2R)-2-phosphoglycerate = (2R)-3-phosphoglycerate [RHEA:15901]
Step 4 of 5: phosphopyruvate hydratase (EC 4.2.1.11). Genes: eno (FVB32_09455, A0A5C8UZN6)
  (2R)-2-phosphoglycerate = phosphoenolpyruvate + H2O [RHEA:10164]
Step 5 of 5: pyruvate kinase (EC 2.7.1.40). Genes: pyk (FVB32_06130, A0A5C8V902)
  pyruvate + ATP = phosphoenolpyruvate + ADP + H(+) [RHEA:18157]
